# Cytoskeleton organisation > actin and tubulin folding > CCT chaperonin folding complex > subunit zeta (CCT6)

Organism: Elaeis guineensis
Source: MapMan bin assignment (PLAZA 5.0)

Genes assigned to this bin (1):
- p5.00_sc00075_p0102

Identifier: 20.3.1.6
Parent bin: Cytoskeleton organisation > actin and tubulin folding > CCT chaperonin folding complex
